Murein Biosynthesis in Desulfovibrio inopinatus DSM 10711
Subsystem of EMBL GEMs Desulfovibrio inopinatus DSM 10711, a genome-scale metabolic model of Desulfovibrio inopinatus DSM 10711. It holds 11 reactions and 6 genes.
The model file names no subsystems; reactions are grouped by the subsystem or pathway that their identifiers have in BiGG, VMH, KEGG or MetaCyc, so a group may be only a fragment of its pathway.

1. Murein D,D-carboxypeptidase (murein5p3p) (periplasm) (MDDCP5pp), EC 3.4.16.4
   H2O + Two linked disacharide pentapeptide and tripeptide murein units (uncrosslinked, middle of chain) => D-Alanine + Two linked disacharide tetrapeptide and tripeptide murein units (uncrosslinked, middle of chain)  (periplasm)
   Genes: WP_051261041.1

2. Murein polymerizing transglycosylase (MPTG)
   2 Undecaprenyl-diphospho-N-acetylmuramoyl-(N-acetylglucosamine)-L-ala-D-glu-meso-2,6-diaminopimeloyl-D-ala-D-ala [cytosol] => 2 H+ [cytosol] + 2 Undecaprenyl diphosphate [cytosol] + Two linked disacharide pentapeptide murein units (uncrosslinked, middle of chain) [periplasm]
   Genes: WP_027184268.1 or WP_027186070.1 or WP_084448574.1 or (WP_027186039.1 and WP_084448574.1)

3. Murein crosslinking transpeptidase 1A:(A2pm->D-ala) (periplasm) (MCTP1App)
   Two linked disacharide pentapeptide murein units (uncrosslinked, middle of chain) => D-Alanine + Two disacharide linked murein units, pentapeptide crosslinked tetrapeptide (A2pm->D-ala) (middle of chain)  (periplasm)
   Genes: WP_034641264.1

4. Murein D,D-carboxypeptidase (murein5px4p) (periplasm) (MDDCP1pp), EC 3.4.16.4
   H2O + Two disacharide linked murein units, pentapeptide crosslinked tetrapeptide (A2pm->D-ala) (middle of chain) => D-Alanine + Two disacharide linked murein units, tetrapeptide corsslinked tetrapeptide (A2pm->D-ala) (middle of chain)  (periplasm)
   Genes: WP_051261041.1

5. Murein crosslinking transpeptidase 1B:(A2pm->A2pm) (periplasm) (MCTP1Bpp)
   Two linked disacharide pentapeptide murein units (uncrosslinked, middle of chain) => D-Alanyl-D-alanine + Two disacharide linked murein units, pentapeptide corsslinked tripeptide (A2pm->A2pm) (middle of chain)  (periplasm)
   Genes: WP_034641264.1

6. Murein L,D-carboxypeptidase (murein5px3p) (periplasm) (MLDCP3App), EC 3.4.17.13
   H2O + Two disacharide linked murein units, pentapeptide corsslinked tripeptide (A2pm->A2pm) (middle of chain) => D-Alanyl-D-alanine + Two disacharide linked murein units, tripeptide crosslinked tripeptide (A2pm->A2pm) (middle of chain)  (periplasm)

7. Murein D,D-carboxypeptidase (murein5p5p) (periplasm) (MDDCP3pp), EC 3.4.16.4
   H2O + Two linked disacharide pentapeptide murein units (uncrosslinked, middle of chain) => D-Alanine + Two linked disacharide pentapeptide and tetrapeptide murein units (uncrosslinked, middle of chain)  (periplasm)
   Genes: WP_051261041.1

8. Murein D,D-carboxypeptidase (murein5p4p) (periplasm) (MDDCP4pp), EC 3.4.16.4
   H2O + Two linked disacharide pentapeptide and tetrapeptide murein units (uncrosslinked, middle of chain) => D-Alanine + Two linked disacharide tetrapeptide murein units (uncrosslinked, middle of chain)  (periplasm)
   Genes: WP_051261041.1

9. Murein polymerizing transglycosylase 2 (three linked units) (MPTG2)
   Undecaprenyl-diphospho-N-acetylmuramoyl-(N-acetylglucosamine)-L-ala-D-glu-meso-2,6-diaminopimeloyl-D-ala-D-ala [cytosol] + Two linked disacharide pentapeptide murein units (uncrosslinked, middle of chain) [periplasm] => H+ [cytosol] + Undecaprenyl diphosphate [cytosol] + Three linked disacharide pentapeptide murein units (uncrosslinked, middle of chain) [periplasm]
   Genes: WP_084448574.1 or (WP_027186039.1 and WP_084448574.1)

10. Murein crosslinking transpeptidase 1A:(A2pm->D-ala) (periplasm) (MCTP2App)
   Three linked disacharide pentapeptide murein units (uncrosslinked, middle of chain) => 2 D-Alanine + Three disacharide linked murein units (pentapeptide crosslinked tetrapeptide (A2pm->D-ala) tetrapeptide corsslinked tetrapeptide (A2pm->D-ala)) (middle of chain)  (periplasm)
   Genes: WP_034641264.1

11. Murein D,D-carboxypeptidase (murein5px4px4p) (periplasm) (MDDCP2pp), EC 3.4.16.4
   H2O + Three disacharide linked murein units (pentapeptide crosslinked tetrapeptide (A2pm->D-ala) tetrapeptide corsslinked tetrapeptide (A2pm->D-ala)) (middle of chain) => D-Alanine + Three disacharide linked murein units (tetrapeptide crosslinked tetrapeptide (A2pm->D-ala) & tetrapeptide corsslinked tetrapeptide (A2pm->D-ala)) (middle of chain)  (periplasm)
   Genes: WP_051261041.1

Genes: WP_034641264.1, WP_051261041.1, WP_027184268.1, WP_027186070.1, WP_084448574.1, WP_027186039.1